Purine salvage in Paracholeplasma brassicae O502

Genome GCF_000967915.1 (Mycoplasmota); 3 of 5 orthologous groups present.

- DeoD, Purine-nucleoside phosphorylase (COG0813; EC 2.4.2.1): BN853_RS03950 (WP_030004658.1, 239 aa)
  (1) a purine D-ribonucleoside + phosphate = a purine nucleobase + alpha-D-ribose 1-phosphate. (2) a purine 2'-deoxy-D-ribonucleoside + phosphate = a purine nucleobase + 2-deoxy-alpha-D-ribose 1-phosphate
- Apt, Adenine/guanine phosphoribosyltransferases (COG0503; EC 2.4.2.7): BN853_RS04120 (WP_030004691.1, 170 aa)
  AMP + diphosphate = 5-phospho-alpha-D-ribose 1-diphosphate + adenine
- HptA, Hypoxanthine-guanine phosphoribosyltransferase (COG0634; EC 2.4.2.8): BN853_RS08375 (WP_030005506.1, 182 aa)
  IMP + diphosphate = hypoxanthine + 5-phospho-alpha-D-ribose 1-diphosphate
Not found in this genome: XapA (COG0005), Hpt1 (COG2236)
